23S rRNA modification in Methanocella arvoryzae MRE50

Genome GCF_000063445.1 (Euryarchaeota); 2 of 12 orthologous groups present.

- RlmE, 23S rRNA U2552 (ribose-2'-O)-methylase RlmE/FtsJ (COG0293; EC 2.1.1.166): RCI_RS02510 (WP_012034804.1, 256 aa)
- RlmL, 23S rRNA G2445 N2-methylase RlmL (COG0116; EC 2.1.1.173): RCI_RS08655 (WP_012036049.1, 350 aa)
Not found in this genome: RlmF (COG3129), RlmH (COG1576), RlmJ (COG2961), RlmK (COG1092), RlmM (COG2933), RlmN (COG0820), RlhA (COG0826), RluA (COG0564), MrnC (COG1939), YhaM (COG3481)
